D-ribose degradation in Sulfoacidibacillus thermotolerans

Class: Carbohydrate metabolism. Proteins placed by automatic annotation (unreviewed entries).

Sub-pathway: D-ribose 5-phosphate from beta-D-ribopyranose
Step 1 of 2: D-ribose pyranase (EC 5.4.99.62). Genes: rbsD (BM613_10295, A0A2U3D780)
  beta-D-ribopyranose = beta-D-ribofuranose [RHEA:25432]
Step 2 of 2: ribokinase (EC 2.7.1.15). Genes: rbsK (BM613_10275, A0A2U3D773)
  D-ribose + ATP = D-ribose 5-phosphate + ADP + H(+) [RHEA:13697]
